Nucleotide Salvage Pathway in Desulfonatronospira thiodismutans ASO3 1
Subsystem of EMBL GEMs Desulfonatronospira thiodismutans ASO3 1, a genome-scale metabolic model of Desulfonatronospira thiodismutans ASO3 1. It holds 77 reactions and 33 genes.
The model file names no subsystems; reactions are grouped by the subsystem or pathway that their identifiers have in BiGG, VMH, KEGG or MetaCyc, so a group may be only a fragment of its pathway.

- AMP + ATP <=> 2 ADP in the cytosol. Adenylate kinase (EC 2.7.4.3), encoded by WP_008870962.1.
- AMP + GTP <=> ADP + GDP in the cytosol. Adentylate kinase (GTP) (EC 2.7.4.4), encoded by WP_008870962.1.
- 2 ATP + H+ => P1,P4-Bis(5'-adenosyl) tetraphosphate + Diphosphate in the cytosol. Ap4A synthetase (EC 2.7.7), encoded by WP_008869905.1.
- P1,P4-Bis(5'-adenosyl) tetraphosphate + H2O => 2 ADP + 2 H+ in the cytosol. Ap4A hydrolase (EC 3.6.1.41), encoded by WP_008870934.1.
- ATP + H+ + H2O => ITP + Ammonium in the cytosol. ATP amine hydrolysis (spontaneous) (EC 3.5.4.18), spontaneous (no gene).
- AMP + ITP <=> ADP + IDP in the cytosol. Adentylate kinase (ITP), encoded by WP_008870962.1.
- H2O + ITP => H+ + IMP + Diphosphate in the cytosol. Nucleoside triphosphate pyrophosphorylase (itp) (EC 3.6.1.8), encoded by WP_008869892.1 or WP_008870231.1.
- H2O + IMP => Inosine + Phosphate in the cytosol. 5'-nucleotidase (IMP) (EC 3.1.3.5), encoded by WP_008871131.1.
- Inosine + Phosphate <=> Hypoxanthine + Alpha-D-Ribose 1-phosphate in the cytosol. Purine-nucleoside phosphorylase (Inosine) (EC 2.4.2.15), encoded by WP_008870270.1.
- Hypoxanthine + 5-Phospho-alpha-D-ribose 1-diphosphate => IMP + Diphosphate in the cytosol. Hypoxanthine phosphoribosyltransferase (Hypoxanthine) (EC 2.4.2.8), encoded by WP_008870444.1.
- Deoxyinosine + Phosphate <=> 2-Deoxy-D-ribose 1-phosphate + Hypoxanthine in the cytosol. Purine-nucleoside phosphorylase (Deoxyinosine) (EC 2.4.2.4), encoded by WP_008870270.1.
- Deoxyuridine + Phosphate <=> 2-Deoxy-D-ribose 1-phosphate + Uracil in the cytosol. Deoxyuridine phosphorylase (EC 2.4.2.4), encoded by WP_008870270.1.
- Deoxyadenosine + Phosphate <=> 2-Deoxy-D-ribose 1-phosphate + Adenine in the cytosol. Purine-nucleoside phosphorylase (Deoxyadenosine) (EC 2.4.2.1), encoded by WP_008870270.1.
- Deoxyguanosine + Phosphate <=> 2-Deoxy-D-ribose 1-phosphate + Guanine in the cytosol. Purine-nucleoside phosphorylase (Deoxyguanosine) (EC 2.4.2.4), encoded by WP_008870270.1.
- Guanine + 5-Phospho-alpha-D-ribose 1-diphosphate => GMP + Diphosphate in the cytosol. Guanine phosphoribosyltransferase (EC 2.4.2.8), encoded by WP_008870444.1.
- ATP + GMP <=> ADP + GDP in the cytosol. Guanylate kinase (GMP:ATP) (EC 2.7.4.8), encoded by WP_008869151.1.
- GMP + H2O => Guanosine + Phosphate in the cytosol. 5'-nucleotidase (GMP) (EC 3.1.3.5), encoded by WP_008871131.1.
- Guanosine + Phosphate <=> Guanine + Alpha-D-Ribose 1-phosphate in the cytosol. Purine-nucleoside phosphorylase (Guanosine) (EC 2.4.2.15), encoded by WP_008870270.1.
- Adenosine + Phosphate <=> Adenine + Alpha-D-Ribose 1-phosphate in the cytosol. Purine-nucleoside phosphorylase (Adenosine) (EC 2.4.2.1), encoded by WP_008870270.1.
- Adenine + 5-Phospho-alpha-D-ribose 1-diphosphate => AMP + Diphosphate in the cytosol. Adenine phosphoribosyltransferase (EC 2.4.2.8), encoded by WP_008870444.1.
- Phosphate + Xanthosine <=> Alpha-D-Ribose 1-phosphate + Xanthine in the cytosol. Purine-nucleoside phosphorylase (Xanthosine) (EC 2.4.2.1), encoded by WP_008870270.1.
- Phosphate + Uridine <=> Alpha-D-Ribose 1-phosphate + Uracil in the cytosol. Pyrimidine-nucleoside phosphorylase (uracil) (EC 2.4.2.3), encoded by WP_008870088.1.
- 5-Phospho-alpha-D-ribose 1-diphosphate + Uracil => Diphosphate + UMP in the cytosol. Uracil phosphoribosyltransferase (EC 2.4.2.9), encoded by WP_008868842.1.
- H2O + UMP => Phosphate + Uridine in the cytosol. 5'-nucleotidase (UMP) (EC 3.1.3.5), encoded by WP_008871131.1.
- ATP + UMP <=> ADP + UDP in the cytosol. UMP kinase (EC 2.7.4.4), encoded by WP_008870232.1 or WP_008870312.1.
- 5-Phospho-alpha-D-ribose 1-diphosphate + Xanthine => Diphosphate + Xanthosine 5'-phosphate in the cytosol. Xanthine phosphoribosyltransferase (EC 2.4.2.8), encoded by WP_008870444.1.
- H2O + Xanthosine 5'-phosphate => Phosphate + Xanthosine in the cytosol. 5'-nucleotidase (XMP) (EC 3.1.3.5), encoded by WP_008871131.1.
- ATP + CMP <=> ADP + CDP in the cytosol. Cytidylate kinase (CMP) (EC 2.7.4.25), encoded by WP_008870232.1 or WP_008870312.1.
- ATP + CDP <=> ADP + CTP in the cytosol. Nucleoside-diphosphate kinase (ATP:CDP) (EC 2.7.4.6), encoded by WP_008870851.1 or WP_008870962.1.
- CTP + H2O => CMP + H+ + Diphosphate in the cytosol. Nucleoside triphosphate pyrophosphorylase (ctp) (EC 3.6.1.8), encoded by WP_008870231.1 or WP_008871098.1.
- CTP + Reduced thioredoxin => DCTP + H2O + Oxidized thioredoxin in the cytosol. Ribonucleoside triphosphate reductase  CTP (EC 1.17.4.2), encoded by WP_008868531.1.
- ATP + DCDP <=> ADP + DCTP in the cytosol. Nucleoside-diphosphate kinase (ATP:dCDP) (EC 2.7.4.6), encoded by WP_008870851.1 or WP_008870962.1.
- DCTP + H2O => DCMP + H+ + Diphosphate in the cytosol. Nucleoside triphosphate pyrophosphorylase (dctp) (EC 3.6.1.65), encoded by WP_008870231.1 or WP_008871098.1.
- ATP + DCMP <=> ADP + DCDP in the cytosol. Cytidylate kinase (dCMP) (EC 2.7.4.25), encoded by WP_008870232.1 or WP_008870312.1.
- CDP + H+ + Phosphoenolpyruvate => CTP + Pyruvate in the cytosol. Pyruvate kinase(4) (EC 2.7.1.40), encoded by WP_008871644.1.
- CDP + Reduced thioredoxin => DCDP + H2O + Oxidized thioredoxin in the cytosol. Ribonucleoside-diphosphate reductase (CDP) (EC 1.17.4.1), encoded by WP_008869777.1 or WP_008871631.1.
- 2 GTP => 2 Diphosphate + Cyclic diguanosine monophosphate in the cytosol. Diguanylate cyclase, encoded by WP_008868738.1 or WP_008868748.1 or WP_008868950.1 or WP_008868982.1 or WP_008869340.1 or WP_008870641.1 or WP_008870986.1 or WP_008871618.1.
- GTP + H+ + H2O => Ammonium + XTP in the cytosol. GTP amine hydrolysis (spontaneous), spontaneous (no gene).
- H2O + XTP => H+ + Diphosphate + Xanthosine 5'-phosphate in the cytosol. Nucleoside triphosphate pyrophosphorylase (xtp) (EC 3.6.1.66), encoded by WP_008869892.1.
- H2O + 5-Phosphoguanylyl(3->5)guanosine => 2 GMP + H+ in the cytosol. Linear diguanylate phosphodiesterase, no gene assigned.
- ATP + GDP <=> ADP + GTP in the cytosol. Nucleoside-diphosphate kinase (ATP:GDP) (EC 2.7.4.6), encoded by WP_008870851.1 or WP_008870962.1.
- ATP + UDP <=> ADP + UTP in the cytosol. Nucleoside-diphosphate kinase (ATP:UDP) (EC 2.7.4.6), encoded by WP_008870851.1 or WP_008870962.1.
- H2O + UTP => H+ + Diphosphate + UMP in the cytosol. Nucleoside triphosphate pyrophosphorylase (utp) (EC 3.6.1.8), encoded by WP_008870231.1.
- Reduced thioredoxin + UTP => DUTP + H2O + Oxidized thioredoxin in the cytosol. Ribonucleoside triphosphate reductase  UTP (EC 1.17.4.2), encoded by WP_008868531.1.
- DUTP + H2O => DUMP + H+ + Diphosphate in the cytosol. DUTP diphosphatase (EC 3.6.1.23), encoded by WP_008870231.1 or WP_008870843.1.
- DUMP + H2O => Deoxyuridine + Phosphate in the cytosol. 5'-nucleotidase (dUMP) (EC 3.1.3.89), encoded by WP_008871131.1.
- DUMP + 5,10-Methylenetetrahydrofolate => 7,8-Dihydrofolate + DTMP in the cytosol. Thymidylate synthase (EC 2.1.1.45), encoded by WP_008871155.1.
- ATP + DTMP <=> ADP + DTDP in the cytosol. DTMP kinase (EC 2.7.4.9), encoded by WP_008871125.1.
- ATP + DTDP <=> ADP + DTTP in the cytosol. Nucleoside-diphosphate kinase (ATP:dTDP) (EC 2.7.4.6), encoded by WP_008870851.1 or WP_008870962.1.
- DTTP + H2O => DTMP + H+ + Diphosphate in the cytosol. Nucleoside triphosphate pyrophosphorylase (dttp) (EC 3.6.1.19), encoded by WP_008870231.1.
- DTMP + H2O => Phosphate + Thymidine in the cytosol. 5'-nucleotidase (dTMP) (EC 3.1.3.89), encoded by WP_008871131.1.
- ATP + Thymidine => ADP + DTMP + H+ in the cytosol. Thymidine kinase (ATP:thymidine) (EC 2.7.1.21), no gene assigned.
- ATP + DUMP <=> ADP + DUDP in the cytosol. Uridylate kinase (dUMP) (EC 2.7.4.9), encoded by WP_008870232.1.
- ATP + DUDP <=> ADP + DUTP in the cytosol. Nucleoside-diphosphate kinase (ATP:dUDP) (EC 2.7.4.6), encoded by WP_008870851.1 or WP_008870962.1.
- ATP + H+ + Nicotinate D-ribonucleotide <=> Deamino-NAD+ + Diphosphate in the cytosol. Nicotinate-nucleotide adenylyltransferase (EC 2.7.7.18), encoded by WP_008869024.1.
- CMP + H2O => Cytidine + Phosphate in the cytosol. 5'-nucleotidase (CMP) (EC 3.1.3.91), encoded by WP_008871131.1.
- ATP + Cytidine => ADP + CMP + H+ in the cytosol. ATP:cytidine 5'-phosphotransferase (EC 2.7.1.48), no gene assigned.
- AMP + H2O => Adenosine + Phosphate in the cytosol. 5'-nucleotidase (AMP) (EC 3.1.3.5), encoded by WP_008871131.1.
- Adenosine + ATP => ADP + AMP + H+ in the cytosol. Adenosine kinase (EC 2.7.1.74), encoded by WP_008870624.1 or WP_008870962.1.
- GTP + H2O => GMP + H+ + Diphosphate in the cytosol. Nucleoside triphosphate pyrophosphorylase (gtp) (EC 3.6.1.8), encoded by WP_008870231.1.
- ATP + H2O => AMP + H+ + Diphosphate in the cytosol. Nucleoside triphosphate pyrophosphorylase (atp) (EC 3.6.1.8), encoded by WP_008870231.1.
- H+ + Phosphoenolpyruvate + UDP => Pyruvate + UTP in the cytosol. Pyruvate kinase(2) (EC 2.7.1.40), encoded by WP_008871644.1.
- GDP + H+ + Phosphoenolpyruvate => GTP + Pyruvate in the cytosol. Pyruvate kinase(3) (EC 2.7.1.40), encoded by WP_008871644.1.
- ADP + Reduced thioredoxin => DADP + H2O + Oxidized thioredoxin in the cytosol. Ribonucleoside-diphosphate reductase (ADP) (EC 1.17.4.1), encoded by WP_008869777.1 or WP_008871631.1.
- ATP + DAMP <=> ADP + DADP in the cytosol. Deoxyadenylate kinase (EC 2.7.4.3), encoded by WP_008870962.1 or WP_008871729.1.
- ATP + DADP <=> ADP + DATP in the cytosol. Nucleoside-diphosphate kinase (ATP:dADP) (EC 2.7.4.6), encoded by WP_008870851.1 or WP_008870962.1.
- DATP + H2O => DAMP + H+ + Diphosphate in the cytosol. Nucleoside triphosphate pyrophosphorylase (datp) (EC 3.6.1.19), encoded by WP_008870231.1.
- DAMP + H2O => Deoxyadenosine + Phosphate in the cytosol. 5'-nucleotidase (dAMP) (EC 3.1.3.89), encoded by WP_008871131.1.
- Deoxyadenosine + H+ + H2O => Deoxyinosine + Ammonium in the cytosol. Deoxyadenosine deaminase (EC 3.5.4.4), no gene assigned.
- GDP + Reduced thioredoxin => DGDP + H2O + Oxidized thioredoxin in the cytosol. Ribonucleoside-diphosphate reductase (GDP) (EC 1.17.4.1), encoded by WP_008869777.1 or WP_008871631.1.
- ATP + DGMP <=> ADP + DGDP in the cytosol. Deoxyguanylate kinase (dGMP:ATP) (EC 2.7.4.8), encoded by WP_008869151.1.
- ATP + DGDP <=> ADP + DGTP in the cytosol. Nucleoside-diphosphate kinase (ATP:dGDP) (EC 2.7.4.6), encoded by WP_008870851.1 or WP_008870962.1.
- DGTP + H2O => DGMP + H+ + Diphosphate in the cytosol. Nucleoside triphosphate pyrophosphorylase (dgtp) (EC 3.6.1.19), encoded by WP_008870231.1.
- DGMP + H2O => Deoxyguanosine + Phosphate in the cytosol. 5'-nucleotidase (dGMP) (EC 3.1.3.89), encoded by WP_008871131.1.
- Reduced thioredoxin + UDP => DUDP + H2O + Oxidized thioredoxin in the cytosol. Ribonucleoside-diphosphate reductase (UDP) (EC 1.17.4.1), encoded by WP_008869777.1 or WP_008871631.1.
- ATP + Reduced thioredoxin => DATP + H2O + Oxidized thioredoxin in the cytosol. Ribonucleoside triphosphate reductase  ATP (EC 1.17.4.2), encoded by WP_008868531.1.
- GTP + Reduced thioredoxin => DGTP + H2O + Oxidized thioredoxin in the cytosol. Ribonucleoside triphosphate reductase  GTP (EC 1.17.4.2), encoded by WP_008868531.1.

Genes: WP_008870962.1, WP_008870624.1, WP_008870444.1, WP_008870934.1, WP_008869905.1, WP_008870232.1, WP_008870312.1, WP_008871729.1, WP_008869151.1, WP_008868738.1, WP_008868748.1, WP_008868950.1, WP_008868982.1, WP_008869340.1, WP_008870641.1, WP_008870986.1, WP_008871618.1, WP_008871125.1, WP_008870270.1, WP_008870231.1, WP_008870843.1, WP_008870851.1, WP_008869024.1, WP_008871131.1, WP_008869892.1, WP_008871098.1, WP_008871644.1, WP_008870088.1, WP_008869777.1, WP_008871631.1, WP_008868531.1, WP_008871155.1, WP_008868842.1